Organism: Mitsuaria 7, genome GCF_001653795.1 (Betaproteobacteria); 13 of 23 orthologous groups of one pathway present.

- AroG1, 3-deoxy-D-arabino-heptulosonate 7-phosphate (DAHP) synthase (COG0722; EC 2.5.1.54): ABE85_RS10450 (WP_067273623.1, 377 aa), ABE85_RS18380 (WP_067277850.1, 383 aa)
  D-erythrose 4-phosphate + phosphoenolpyruvate + H2O = 7-phospho-2-dehydro-3-deoxy-D-arabino-heptonate + phosphate
- AroA, 5-enolpyruvylshikimate-3-phosphate synthase (COG0128; EC 2.5.1.19): ABE85_RS11915 (WP_067274429.1, 673 aa)
  3-phosphoshikimate + phosphoenolpyruvate = 5-O-(1-carboxyvinyl)-3-phosphoshikimate + phosphate
- AroC, Chorismate synthase (COG0082; EC 4.2.3.5): ABE85_RS08650 (WP_067272706.1, 369 aa)
  5-O-(1-carboxyvinyl)-3-phosphoshikimate = chorismate + phosphate
- PheA, Chorismate mutase (COG1605; EC 5.4.99.5): ABE85_RS11905 (WP_082938555.1, 386 aa)
  chorismate = prephenate
- PheA2, Prephenate dehydratase (COG0077; EC 4.2.1.51): ABE85_RS11905 (WP_082938555.1, 386 aa)
  prephenate + H(+) = 3-phenylpyruvate + CO2 + H2O
- TyrA, Prephenate dehydrogenase (COG0287; EC 1.3.1.12): ABE85_RS11910 (WP_067274426.1, 296 aa)
  prephenate + NAD(+) = 3-(4-hydroxyphenyl)pyruvate + CO2 + NADH
- TrpE, Anthranilate/para-aminobenzoate synthases component I (COG0147): ABE85_RS12100 (WP_067274542.1, 644 aa), ABE85_RS20445 (WP_067278948.1, 494 aa)
- PabA, Anthranilate/para-aminobenzoate synthase component II (glutamine amidotransferase) (COG0512): ABE85_RS20440 (WP_067278947.1, 194 aa)
- TrpD, Anthranilate phosphoribosyltransferase glycosyltransferase domain (COG0547; EC 2.4.2.18): ABE85_RS15375 (WP_067276308.1, 306 aa), ABE85_RS20430 (WP_082938794.1, 346 aa)
  N-(5-phospho-beta-D-ribosyl)anthranilate + diphosphate = 5-phospho-alpha-D-ribose 1-diphosphate + anthranilate
- TrpF, Phosphoribosylanthranilate isomerase (COG0135; EC 5.3.1.24): ABE85_RS05595 (WP_067270989.1, 211 aa)
  N-(5-phospho-beta-D-ribosyl)anthranilate = 1-(2-carboxyphenylamino)-1-deoxy-D-ribulose 5-phosphate
- TrpC, Indole-3-glycerol phosphate synthase (COG0134; EC 4.1.1.48): ABE85_RS20425 (WP_067278935.1, 263 aa)
  1-(2-carboxyphenylamino)-1-deoxy-D-ribulose 5-phosphate + H(+) = (1S,2R)-1-C-(indol-3-yl)glycerol 3-phosphate + CO2 + H2O
- TrpA, Tryptophan synthase alpha chain (COG0159; EC 4.2.1.20): ABE85_RS05605 (WP_067270994.1, 265 aa)
  (1S,2R)-1-C-(indol-3-yl)glycerol 3-phosphate + L-serine = D-glyceraldehyde 3-phosphate + L-tryptophan + H2O
- TrpB, Tryptophan synthase beta chain (COG0133; EC 4.2.1.20): ABE85_RS05600 (WP_067270991.1, 436 aa)
  (1S,2R)-1-C-(indol-3-yl)glycerol 3-phosphate + L-serine = D-glyceraldehyde 3-phosphate + L-tryptophan + H2O
Not found in this genome: AroGA (COG2876), AroG2 (COG3200), AroB (COG0337), AroD (COG0710), AroQ (COG0757), AroE (COG0169), AroK (COG0703), AroK2 (COG1685), AroH (COG4401), TrpB2 (COG1350)

Pathway or system: Aromatic amino acid biosynthesis.
